Organism: Fragaria vesca
Source: MapMan bin assignment (PLAZA 5.0)

Genes assigned to this bin (16):
FvH4_1g29830, FvH4_3g35730, FvH4_5g25470, FvH4_3g34410, FvH4_1g10280, FvH4_5g02150, FvH4_7g24100, FvH4_4g32660, FvH4_2g34030, FvH4_3g10130, FvH4_5g17270, FvH4_5g03570, FvH4_1g11910, FvH4_3g08310, FvH4_3g04400, FvH4_4g32650

MapMan bin: RNA biosynthesis > transcriptional regulation > Homeobox  transcription factor superfamily > transcription factor (WOX)
Identifier: 15.5.3.6
Parent bin: RNA biosynthesis > transcriptional regulation > Homeobox  transcription factor superfamily
